Polypeptide chain elongation in Acinetobacter pragensis

Class: Protein biosynthesis. Proteins placed by automatic annotation (unreviewed entries).

Other members. Genes: efp (AZH43_12515, A0A151Y1Y4)
